beta-Lactam resistance - Nocardia sp. CS682
KEGG pathway noz01501
Organism: Nocardia sp. CS682 (Prokaryotes > Bacteria > Actinomycetota > Nocardia)
Projected from a reference pathway through KEGG orthologs, so not all of it need apply to this organism.
Class: Human Diseases > Drug resistance: antimicrobial

Interactions and regulation (reference wiring, genes placed by orthology)
* DMB37_03205 [penP]/DMB37_15050 [penP]/DMB37_34910 [penP] inhibits beta-Lactam antibiotics.
* beta-Lactam antibiotics inhibits DMB37_32275 [ftsI].
* beta-Lactam antibiotics indirectly activates DMB37_11585 [oppA] group (DMB37_11585 [oppA], DMB37_12355 [oppA], DMB37_12765 [oppA], DMB37_22920 [oppA], DMB37_39460 [oppA], DMB37_22925 [oppB], DMB37_22930 [oppC], DMB37_22935 [oppF]).
* beta-Lactam antibiotics activates DMB37_40255 [blaR1].
* DMB37_40255 [blaR1] inhibits DMB37_40260 [blaI].
* DMB37_40260 [blaI] represses expression of DMB37_03205 [penP]/DMB37_15050 [penP]/DMB37_34910 [penP].
* DMB37_11585 [oppA] group indirectly activates DMB37_19660 [nagZ].
* DMB37_19660 [nagZ] indirectly inhibits DMB37_40260 [blaI].

Genes
* DMB37_19660: beta-glucosidase [K01207; EC 3.2.1.52]
* DMB37_11585: ABC transporter substrate-binding protein [K15580]
* DMB37_12355: ABC transporter substrate-binding protein [K15580]
* DMB37_12765: ABC transporter substrate-binding protein [K15580]
* DMB37_22920: ABC transporter substrate-binding protein [K15580]
* DMB37_39460: peptide ABC transporter substrate-binding protein [K15580]
* DMB37_22925: ABC transporter permease [K15581]
* DMB37_22930: peptide ABC transporter permease [K15582]
* DMB37_22935: ABC transporter ATP-binding protein [K10823, K15583]
* DMB37_40255: M56 family peptidase [K02172]
* DMB37_40260: transcriptional regulator [K02171]
* DMB37_03205: serine hydrolase [K17836; EC 3.5.2.6]
* DMB37_03215: class
* DMB37_15050: serine hydrolase [K17836; EC 3.5.2.6]
* DMB37_34910: hypothetical protein [K17836; EC 3.5.2.6]
* DMB37_32275: cell division protein FtsI [K03587; EC 3.4.16.4]

Modules complete in this genome
* beta-Lactam resistance, Bla system (M00627)
